A KEGG organism pathway
Organism: Pannonibacter phragmitetus (Prokaryotes > Bacteria > Alphaproteobacteria > Pannonibacter)
Genes are placed on KEGG's reference pathway by orthology. The organism may not use every step.

## Reactions
- Naringenin <=> 5,7,8-Trihydroxy-2-(4-hydroxyphenyl)-2,3-dihydro-4H-chromen-4-one (R13074). Catalysed by naringenin degradation protein FdeE: APZ00_20415.
- 5,7,8-Trihydroxy-2-(4-hydroxyphenyl)-2,3-dihydro-4H-chromen-4-one <=> (2E,4E)-2,4-Dihydroxy-4-[6-(4-hydroxyphenyl)-2,4-dioxodihydro-2H-pyran-3(4H)-ylidene]but-2-enoate (R13075). Catalysed by naringenin degradation protein FdeC: APZ00_20405; naringenin degradation protein FdeH: APZ00_20425.
- (2E,4E)-2,4-Dihydroxy-4-[6-(4-hydroxyphenyl)-2,4-dioxodihydro-2H-pyran-3(4H)-ylidene]but-2-enoate => Oxaloacetate + 5-(4-Hydroxyphenyl)-3-oxovalero-delta-lactone. (2E,4E)-2,4-Dihydroxy-4-[6-(4-hydroxyphenyl)-2,4-dioxodihydro-2H-pyran-3(4H)-ylidene]but-2-enoate + H2O <=> 5-(4-Hydroxyphenyl)-3-oxovalero-delta-lactone + Oxaloacetate (R13076). Catalysed by naringenin degradation protein FdeJ: APZ00_20435.
- 5-(4-Hydroxyphenyl)-3-oxovalero-delta-lactone => 5-Hydroxy-5-(4-hydroxyphenyl)-3-oxopentanoate. 5-(4-Hydroxyphenyl)-3-oxovalero-delta-lactone + H2O <=> 5-Hydroxy-5-(4-hydroxyphenyl)-3-oxopentanoate (R13077). Catalysed by naringenin degradation protein FdeB: APZ00_20395.
- 5-Hydroxy-5-(4-hydroxyphenyl)-3-oxopentanoate => 4-Hydroxy-4-(4-hydroxyphenyl)-butan-2-one. 5-Hydroxy-5-(4-hydroxyphenyl)-3-oxopentanoate <=> 4-Hydroxy-4-(4-hydroxyphenyl)-butan-2-one + CO2 (R13078). Catalysed by naringenin degradation protein FdeI: APZ00_20430.
- 4-Hydroxy-4-(4-hydroxyphenyl)-butan-2-one => 4-Hydroxycinnamoylmethane. 4-Hydroxy-4-(4-hydroxyphenyl)-butan-2-one <=> 4-Hydroxycinnamoylmethane + H2O (R13079). Catalysed by naringenin degradation protein FdeI: APZ00_20430.
- Daidzin => Daidzein. Daidzin + H2O <=> Daidzein + beta-D-Glucose (R13051, EC 3.2.1.21). Catalysed by beta-glucosidase: APZ00_00145, APZ00_07205.
- Genistin => Genistein. Genistin + H2O <=> Genistein + beta-D-Glucose (R13052, EC 3.2.1.21). Catalysed by beta-glucosidase: APZ00_00145, APZ00_07205.
- Isoquercitrin => Quercetin. Isoquercitrin + H2O <=> Quercetin + beta-D-Glucose (R13065, EC 3.2.1.21). Catalysed by beta-glucosidase: APZ00_00145, APZ00_07205.
- Naringenin 7-O-beta-D-glucoside => Naringenin. Naringenin 7-O-beta-D-glucoside + H2O <=> Naringenin + beta-D-Glucose (R13081, EC 3.2.1.21). Catalysed by beta-glucosidase: APZ00_00145, APZ00_07205.

Name of this pathway: Degradation of flavonoids - Pannonibacter phragmitetus
KEGG pathway pphr00946
Class: Metabolism > Biosynthesis of other secondary metabolites

Flavonoids are polyphenolic compounds with the C6-C3-C6 skeleton structure. Natural flavonoids, including their O-glycoside and C-glycoside forms, are synthesized as plant secondary metabolites and thus ubiquitously found in foods of plant origin. Because of the potential health benefits of dietary flavonoids, there has been much interest in characterizing the involvement of gut microbiome and identifying key metabolites and their interactions. For example, equol metabolized from soy products is known to have estrogenic activity.
